CDP-diacylglycerol biosynthesis in Leptospirillum ferriphilum YSK

Class: Phospholipid metabolism. Proteins placed by automatic annotation (unreviewed entries).

Sub-pathway: CDP-diacylglycerol from sn-glycerol 3-phosphate
Step 3 of 3: phosphatidate cytidylyltransferase (EC 2.7.7.41). Genes: Y981_10975 (A0A059Y2Y9)
  a 1,2-diacyl-sn-glycero-3-phosphate + CTP + H(+) = a CDP-1,2-diacyl-sn-glycerol + diphosphate [RHEA:16229]
